Carbohydrate-active enzymes of one genome, by CAZy family (locus or protein name [GenBank protein]).
GlycosylTransferases (GT) in 51 proteins

GT1 (2): GCM10025860_28310 (fragment) [BDZ69383.1]; GCM10025860_25740 [BDZ69126.1]
GT2 (22): GCM10025860_17960 [BDZ68348.1]; GCM10025860_25830 (fragment) [BDZ69135.1]; GCM10025860_28670 (fragment) [BDZ69419.1]; GCM10025860_23040 (fragment) [BDZ68856.1]; GCM10025860_25840 (fragment) [BDZ69136.1]; GCM10025860_19490 [BDZ68501.1]; GCM10025860_23030 [BDZ68855.1]; GCM10025860_09790 [BDZ67531.1]; GCM10025860_28460 [BDZ69398.1]; GCM10025860_28680 (fragment) [BDZ69420.1]; GCM10025860_23050 (fragment) [BDZ68857.1]; GCM10025860_19630 [BDZ68515.1]; GCM10025860_24480 [BDZ69000.1]; GCM10025860_28490 [BDZ69401.1]; GCM10025860_22910 [BDZ68843.1]; GCM10025860_23000 [BDZ68852.1]; GCM10025860_24720 (fragment) [BDZ69024.1]; GCM10025860_25820 (DmT) [BDZ69134.1]; GCM10025860_25890 [BDZ69141.1]; GCM10025860_28540 [BDZ69406.1]; GCM10025860_19560 [BDZ68508.1]; GCM10025860_22890 [BDZ68841.1]
GT2+GT1 (1): GCM10025860_28320 (fragment) [BDZ69384.1]
GT4 (14): GCM10025860_19500 [BDZ68502.1]; GCM10025860_19610 [BDZ68513.1]; GCM10025860_19600 [BDZ68512.1]; GCM10025860_25930 [BDZ69145.1]; GCM10025860_19540 (fragment) [BDZ68506.1]; GCM10025860_19520 [BDZ68504.1]; GCM10025860_24530 [BDZ69005.1]; GCM10025860_24550 (fragment) [BDZ69007.1]; GCM10025860_24540 (fragment) [BDZ69006.1]; GCM10025860_23020 [BDZ68854.1]; GCM10025860_19570 [BDZ68509.1]; GCM10025860_19590 [BDZ68511.1]; GCM10025860_18020 (fragment) [BDZ68354.1]; GCM10025860_25880 (fragment) [BDZ69140.1]
GT20 (4): GCM10025860_27430 (fragment) [BDZ69295.1]; GCM10025860_29310 [BDZ69483.1]; GCM10025860_27420 (fragment) [BDZ69294.1]; GCM10025860_00330 [BDZ66585.1]
GT28 (2): GCM10025860_21180 (fragment) [BDZ68670.1]; GCM10025860_21170 (fragment) [BDZ68669.1]
GT66 (2): GCM10025860_28970 [BDZ69449.1]; GCM10025860_25800 (fragment) [BDZ69132.1]
GT81 (1): GCM10025860_06020 [BDZ67154.1]
GTnc (2): GCM10025860_24310 (fragment) [BDZ68983.1]; GCM10025860_24320 (fragment) [BDZ68984.1]

The entry described above is Methanobacterium ferruginis NBRC 105197.